# Two-component system - Glutamicibacter protophormiae
KEGG pathway gpr02020
Organism: Glutamicibacter protophormiae (Prokaryotes > Bacteria > Actinomycetota > Glutamicibacter)
Projected from a reference pathway through KEGG orthologs, so not all of it need apply to this organism.
Only part of this genome's gene assignments is listed here.
Class: Environmental Information Processing > Signal transduction

## Interactions and regulation (reference wiring, genes placed by orthology)
- Orthophosphate is linked to JQN66_02840 [senX3] (relation type not given).

## Genes
- JQN66_14395: NADP-dependent malic enzyme [K00027; EC 1.1.1.38]
- JQN66_17015: NAD-dependent malic enzyme [K00027; EC 1.1.1.38]
- JQN66_02175: nitrate reductase subunit alpha [K00370; EC 1.7.5.1, 1.7.99.-]
- narH (JQN66_02170): nitrate reductase subunit beta [K00371; EC 1.7.5.1, 1.7.99.-]
- narI (JQN66_02160): respiratory nitrate reductase subunit gamma [K00374; EC 1.7.5.1, 1.7.99.-]
- JQN66_10635: cytochrome ubiquinol oxidase subunit I [K00425; EC 7.1.1.7]
- cydB (JQN66_10630): cytochrome d ubiquinol oxidase subunit II [K00426; EC 7.1.1.7]
- JQN66_07705: thiolase family protein [K00626; EC 2.3.1.9]
- JQN66_08270: acetyl-CoA C-acetyltransferase [K00626; EC 2.3.1.9]
- JQN66_09815: thiolase family protein [K00626; EC 2.3.1.9]
- JQN66_14610: acetyl-CoA C-acyltransferase [K00626; EC 2.3.1.9]
- JQN66_16785: acetyl-CoA C-acetyltransferase [K00626; EC 2.3.1.9]
- JQN66_16855: thiolase family protein [K00626; EC 2.3.1.9]
- JQN66_17580: acetyl-CoA C-acyltransferase [K00626; EC 2.3.1.9]
- glsA (JQN66_15065): glutaminase A [K01425; EC 3.5.1.2]
- JQN66_14370: CoA ester lyase [K01644; EC 4.1.3.34]
- JQN66_16145: CoA ester lyase [K01644; EC 4.1.3.34]
- wecB (JQN66_07170): UDP-N-acetylglucosamine 2-epimerase (non-hydrolyzing) [K01791; EC 5.1.3.14]
- glnA (JQN66_10725): type I glutamate--ammonia ligase [K01915; EC 6.3.1.2]
- glnA (JQN66_10750): type I glutamate--ammonia ligase [K01915; EC 6.3.1.2]
- pstS (JQN66_00615): phosphate ABC transporter substrate-binding protein PstS [K02040]
- JQN66_09860: heme A synthase [K02259; EC 1.17.99.9]
- JQN66_06190: CpaF family protein [K02283; EC 7.4.2.8]
- JQN66_12780: TadA family conjugal transfer-associated ATPase [K02283; EC 7.4.2.8]
- dnaA (JQN66_00005): chromosomal replication initiator protein [K02313]
- wecC (JQN66_07165): UDP-N-acetyl-D-mannosamine dehydrogenase [K02472; EC 1.1.1.336]
- uraH (JQN66_17125): hydroxyisourate hydrolase [K07127; EC 3.5.2.17]
- JQN66_13100: M15 family metallopeptidase [K07260; EC 3.4.17.14]
- JQN66_10965: HAMP domain-containing histidine kinase [K07654; EC 2.7.13.3]
- JQN66_02840: two-component sensor histidine kinase [K07768; EC 2.7.13.3]
- JQN66_14900: hypothetical protein [K07778; EC 2.7.13.3]
- JQN66_14085: manganese transport system substrate-binding protein [K11601]
- JQN66_14075: manganese transport system permease protein [K11602]
- JQN66_14080: metal ABC transporter ATP-binding protein [K11603; EC 7.2.2.5]
- JQN66_13020: low molecular weight phosphotyrosine protein phosphatase [K25307; EC 3.1.3.48]
